Pathway: Hepatitis B - Chionomys nivalis (European snow vole)
KEGG pathway cnl05161
Organism: Chionomys nivalis (European snow vole) (Eukaryotes > Animals > Mammals > Rodents)
Derived from the reference map by orthology, which does not show that the pathway is active here.
Only part of this genome's gene assignments is listed here.
Class: Human Diseases > Infectious disease: viral

Interactions and regulation (reference wiring, genes placed by orthology):
  Key: -> activation, -| inhibition, => induced expression, =| repressed expression, --- binding, -+- dissociation, ..> indirect effect, -/- lost interaction, ... state change.
  Tgfb1/Tgfb2/Tgfb3 -> the complex of Tgfbr1 + Tgfbr2
  Tgfbr1 -> Smad3 (phosphorylation)
  Smad3 ... Smad3
  Smad3 => Cdkn1a
  Mapk8/Mapk10/Mapk9 -> Smad3 (phosphorylation)
  Smad3 => Myc
  Egr2 => Faslg
  Egr2 --- Crebbp/130888524 [EP300]
  Nfkb1 -| Nfkb1/Rela
  Nfkb1/Rela => Bcl2
  Nfkb1/Rela -+- Nfkbia
  Fadd -> Casp8
  Casp8 -> Bid; Casp3
  Pik3ca group (Pik3ca, Pik3cb, Pik3cd, Pik3r2, Pik3r3, Pik3r1) -> Akt2/Akt3/Akt1 (phosphorylation, indirect effect)
  Akt2/Akt3/Akt1 -> Chuk/Ikbkb/Ikbkg (phosphorylation)
  Akt2/Akt3/Akt1 -| Bad (phosphorylation)
  Chuk/Ikbkb/Ikbkg -> Nfkbia
  Tp53 => Bax; Cdkn1a
  Cdkn1a -| the complex of Ccne1/Ccne2/130876466 [CCNE] + Cdk2; the complex of Cdk2 + Ccna2/Ccna1
  the complex of Ccne1/Ccne2/130876466 [CCNE] + Cdk2 -> Rb1
  Rb1 -+- E2f1/E2f2/E2f3
  Bcl2 -| Bax
  Apaf1 -> Casp9
  Apaf1 --- 130879326 [CYC]
  Casp9 -> Casp3
  Birc5 -| Casp9; Casp3
  Atp6ap1 --- Prkca/Prkcb/Prkcg
  Ccne1/Ccne2/130876466 [CCNE] -+- Rb1
  Jak1 group (Jak1, Jak2, Jak3, Tyk2) -> Stat1 group (Stat1, Stat2, Stat4, Stat5b, Stat6, 130877254 [STAT5A]); Stat3 (phosphorylation)
  Mapk8/Mapk10/Mapk9 -> Jun; Smad4
  Nfatc1 group (Nfatc1, Nfatc2, Nfatc3, Nfatc4) => Tnf
  Calcium cation -> Ptk2b
  Ptk2b -> Src
  Src -> Grb2
  Grb2 -> Sos2/Sos1
  Sos2/Sos1 -> Hras/Kras/Nras
  Hras/Kras/Nras -> Araf/Braf/Raf1
  Araf/Braf/Raf1 -> Map2k1 (phosphorylation)
  Map2k1 -> Mapk1/Mapk3 (phosphorylation)
  Mapk1/Mapk3 -> Creb1 group (Creb1, Creb3l2, Creb3l1, Creb3, Creb3l4, Atf2, Atf4, Creb5, Atf6b, 130876082 [CREB3], 130876108 [CREB3]) (phosphorylation, indirect effect)
  Prkca/Prkcb/Prkcg -> Araf/Braf/Raf1
  Nfkbia -+- Nfkb1/Rela
  the complex of Creb1 group + Atf2 => Pcna
  Tlr2 -> Myd88
  Myd88 -> the complex of Irak1 + Irak4
  Nfkb1/Rela => Tnf; Il6
  Irak4 -> Traf6
  Traf6 -> Tab1
  Tlr3 -> Ticam1
  Ticam1 -> Traf3
  Traf3 -> Tbk1
  Map3k7 -> Chuk/Ikbkb/Ikbkg; Map2k1; Map2k3/Map2k6; Map2k4/Map2k7 (phosphorylation)
  Chuk/Ikbkb/Ikbkg phosphorylates Nfkbia
  Map2k3/Map2k6 -> Mapk12 group (Mapk12, Mapk11, Mapk14, Mapk13) (phosphorylation)
  Mapk12 group -> Mapk8 group (Mapk8, Mapk10, Mapk9, Jun)
  Map2k1 -> Mapk12 group; Mapk8/Mapk10/Mapk9 (phosphorylation)
  Mapk8/Mapk10/Mapk9 -> Src
  Mapk8/Mapk10/Mapk9 -> Mapk8 group (phosphorylation)
  Rigi -> Mavs
  Mavs -> Traf3
  Ifih1 -> Mavs
  the complex of Stat1 + Stat2 => Myd88
  Tbk1 -> Irf3/Irf7 (phosphorylation)

Genes:
  Pik3ca (130865845): phosphatidylinositol-4,5-bisphosphate 3-kinase catalytic subunit alpha/beta/delta [K00922; EC 2.7.1.153]
  Pik3cb (130873443): phosphatidylinositol-4,5-bisphosphate 3-kinase catalytic subunit alpha/beta/delta [K00922; EC 2.7.1.153]
  Pik3cd (130883854): phosphatidylinositol-4,5-bisphosphate 3-kinase catalytic subunit alpha/beta/delta [K00922; EC 2.7.1.153]
  Apaf1 (130866557): apoptotic protease-activating factor [K02084]
  Bad (130879614): Bcl-2-antagonist of cell death [K02158]
  Bax (130868963): apoptosis regulator BAX [K02159]
  Bcl2 (130874323): apoptosis regulator Bcl-2 [K02161]
  Casp3 (130863228): caspase 3 [K02187; EC 3.4.22.56]
  Cdk2 (130866345): cyclin-dependent kinase 2 [K02206; EC 2.7.11.22]
  Fadd (130880741): FAS-associated death domain protein [K02373]
  Nfkb1 (130889425): nuclear factor NF-kappa-B p105 subunit [K02580]
  Pik3r2 (130862594): phosphoinositide-3-kinase regulatory subunit alpha/beta/delta [K02649]
  Pik3r3 (130883455): phosphoinositide-3-kinase regulatory subunit alpha/beta/delta [K02649]
  Pik3r1 (130887180): phosphoinositide-3-kinase regulatory subunit alpha/beta/delta [K02649]
  Prkca (130876971): classical protein kinase C alpha type [K02677; EC 2.7.11.13]
  Hras (130879458): GTPase HRas [K02833]
  Sos2 (130882494): son of sevenless [K03099]
  Sos1 (130889027): son of sevenless [K03099]
  Tnf (130862300): tumor necrosis factor superfamily, member 2 [K03156]
  Traf3 (130882397): TNF receptor-associated factor 3 [K03174]
  Traf6 (130881493): TNF receptor-associated factor 6 [K03175; EC 2.3.2.27]
  Atp6ap1 (130868262): V-type H+-transporting ATPase S1 subunit [K03662]
  Grb2 (130878630): growth factor receptor-bound protein 2 [K04364]
  Braf (130870539): B-Raf proto-oncogene serine/threonine-protein kinase [K04365; EC 2.7.11.1]
  Raf1 (130886275): RAF proto-oncogene serine/threonine-protein kinase [K04366; EC 2.7.11.1]
  Map2k1 (130872680): mitogen-activated protein kinase kinase 1 [K04368; EC 2.7.12.2]
  Mapk1 (130870805): mitogen-activated protein kinase 1/3 [K04371; EC 2.7.11.24]
  Mapk3 (130879475): mitogen-activated protein kinase 1/3 [K04371; EC 2.7.11.24]
  Atf4 (130888772): cyclic AMP-dependent transcription factor ATF-4 [K04374]
  Elk1 (130867976): ETS domain-containing protein Elk-1 [K04375]
  Myc (130888735): Myc proto-oncogene protein [K04377]
  Fos (130883146): proto-oncogene protein c-fos [K04379]
  Tgfbr2 (130873049): TGF-beta receptor type-2 [K04388; EC 2.7.11.30]
  Faslg (130875099): tumor necrosis factor ligand superfamily member 6 [K04389]
  Casp8 (130866911): caspase 8 [K04398; EC 3.4.22.61]
  Casp9 (130884252): caspase 9 [K04399; EC 3.4.22.62]
  Tab1 (130889023): TAK1-binding protein 1 [K04403]
  Tab2 (130866913): TAK1-binding protein 2 [K04404]
  Map3k7 (130888034): mitogen-activated protein kinase kinase kinase 7 [K04427; EC 2.7.11.25]
  Map2k4 (130877305): mitogen-activated protein kinase kinase 4 [K04430; EC 2.7.12.2]
  Map2k7 (130871208): mitogen-activated protein kinase kinase 7 [K04431; EC 2.7.12.2]
  Map2k3 (130878137): mitogen-activated protein kinase kinase 3 [K04432; EC 2.7.12.2]
  Map2k6 (130877181): mitogen-activated protein kinase kinase 6 [K04433; EC 2.7.12.2]
  Mapk8 (130874297): mitogen-activated protein kinase 8/9/10 (c-Jun N-terminal kinase) [K04440; EC 2.7.11.24]
  Mapk10 (130875479): mitogen-activated protein kinase 8/9/10 (c-Jun N-terminal kinase) [K04440; EC 2.7.11.24]
  Mapk9 (130876768): mitogen-activated protein kinase 8/9/10 (c-Jun N-terminal kinase) [K04440; EC 2.7.11.24]
  Mapk12 (130888470): p38 MAP kinase [K04441; EC 2.7.11.24]
  Mapk11 (130888694): p38 MAP kinase [K04441; EC 2.7.11.24]
  Mapk14 (130890476): p38 MAP kinase [K04441; EC 2.7.11.24]
  Mapk13 (130890636): p38 MAP kinase [K04441; EC 2.7.11.24]
  Nfatc1 (130886686): nuclear factor of activated T-cells, cytoplasmic 1 [K04446]
  Jak2 (130879302): Janus kinase 2 [K04447; EC 2.7.10.2]
  Jun (130884233): transcription factor AP-1 [K04448]
  Atf2 (130864646): cyclic AMP-dependent transcription factor ATF-2 [K04450]
  Tp53 (130878343): tumor protein p53 [K04451]
  Akt2 (130862153): RAC serine/threonine-protein kinase [K04456; EC 2.7.11.1]
  Akt3 (130874822): RAC serine/threonine-protein kinase [K04456; EC 2.7.11.1]
  Akt1 (130882484): RAC serine/threonine-protein kinase [K04456; EC 2.7.11.1]
  Chuk (130879371): inhibitor of nuclear factor kappa-B kinase subunit alpha [K04467; EC 2.7.11.10]
  Crebbp (130876871): E1A/CREB-binding protein [K04498; EC 2.3.1.48]
  130888524: E1A/CREB-binding protein [K04498; EC 2.3.1.48]
  Smad4 (130886557): mothers against decapentaplegic homolog 4 [K04501]
  Tgfbr1 (130887801): TGF-beta receptor type-1 [K04674; EC 2.7.11.30]
  Stat3 (130877197): signal transducer and activator of transcription 3 [K04692]
  Bid (130879000): BH3 interacting domain death agonist [K04726]
  Myd88 (130872931): myeloid differentiation primary response protein MyD88 [K04729]
  Irak1 (130867725): interleukin-1 receptor-associated kinase 1 [K04730; EC 2.7.11.1]
  Irak4 (130888875): interleukin-1 receptor-associated kinase 4 [K04733; EC 2.7.11.1]
  Nfkbia (130882516): NF-kappa-B inhibitor alpha [K04734]
  Rela (130880360): transcription factor p65 [K04735]
  Pcna (130881358): proliferating cell nuclear antigen [K04802]
  Tlr3 (130863018): toll-like receptor 3 [K05401]
  Il6 (130887863): interleukin 6 [K05405]
  Tbk1 (130866445): TANK-binding kinase 1 [K05410; EC 2.7.11.10]
  Irf3 (130868919): interferon regulatory factor 3 [K05411]
  Src (130881201): tyrosine-protein kinase Src [K05704; EC 2.7.10.2]
  Ticam1 (130875903): toll-like receptor adapter molecule 1 [K05842]
  Creb1 (130864321): cyclic AMP-responsive element-binding protein 1 [K05870]
  Ptk2b (130884780): focal adhesion kinase 2 [K05871; EC 2.7.10.2]
  Hspg2 (130883375): basement membrane-specific heparan sulfate proteoglycan core protein [K06255]
  Rb1 (130884647): retinoblastoma-associated protein [K06618]
  E2f3 (130886126): transcription factor E2F3 [K06620]
  Cdkn1a (130861908): cyclin-dependent kinase inhibitor 1A [K06625]
  Ccne1 (130869709): G1/S-specific cyclin-E1 [K06626]
  130876466: G1/S-specific cyclin-E1 [K06626]
  Ccne2 (130887759): G1/S-specific cyclin-E1 [K06626]
  Ccna2 (130865787): cyclin-A [K06627]
  Ccna1 (130866052): cyclin-A [K06627]
  Ikbkb (130862735): inhibitor of nuclear factor kappa-B kinase subunit beta [K07209; EC 2.7.11.10]
  Ikbkg (130867268): inhibitor of nuclear factor kappa-B kinase subunit gamma [K07210]
  Kras (130872316): GTPase KRas [K07827]
  Nras (130889791): GTPase NRas [K07828]
  Birc5 (130878784): baculoviral IAP repeat-containing protein 5 isoform X1 [K08731]
  130879326: cytochrome c-like [K08738]
  Araf (130867974): A-Raf proto-oncogene serine/threonine-protein kinase [K08845; EC 2.7.11.1]
  Creb5 (130879277): cyclic AMP-responsive element-binding protein 5 [K09047]
  130876082: cyclic AMP-responsive element-binding protein 3 [K09048]
  130876108: cyclic AMP-responsive element-binding protein 3 [K09048]
  Creb3l2 (130879071): cyclic AMP-responsive element-binding protein 3 [K09048]
  Creb3l1 (130881356): cyclic AMP-responsive element-binding protein 3 [K09048]
  Creb3 (130888190): cyclic AMP-responsive element-binding protein 3 [K09048]
  Creb3l4 (130889670): cyclic AMP-responsive element-binding protein 3 [K09048]
  Atf6b (130862206): cyclic AMP-dependent transcription factor ATF-6 beta [K09049]
  E2f2 (130883296): transcription factor E2F2 [K09389]
  Irf7 (130880016): interferon regulatory factor 7 [K09447]
  Ddb2 (130881215): DNA damage-binding protein 2 [K10140]
  Tlr2 (130865924): toll-like receptor 2 [K10159]
  Ddb1 (130880767): DNA damage-binding protein 1 [K10610]
  Jak1 (130884198): Janus kinase 1 [K11217; EC 2.7.10.2]
  Jak3 (130863038): Janus kinase 3 [K11218; EC 2.7.10.2]
  Tyk2 (130872775): non-receptor tyrosine-protein kinase TYK2 [K11219; EC 2.7.10.2]
  Stat1 (130867068): signal transducer and activator of transcription 1 [K11220]
  Stat2 (130866399): signal transducer and activator of transcription 2 [K11221]
  Stat4 (130866813): signal transducer and activator of transcription 4 [K11222]
  130877254: signal transducer and activator of transcription 5A [K11223]
  Stat5b (130877112): signal transducer and activator of transcription 5B [K11224]
  Stat6 (130866330): signal transducer and activator of transcription 6 [K11225]
  Ddx3x (130867341): ATP-dependent RNA helicase DDX3X [K11594; EC 5.6.2.7]
  130874931: ATP-dependent RNA helicase DDX3X [K11594; EC 5.6.2.7]
  Egr2 (130861868): early growth response protein 2 [K12496]
  Rigi (130888117): ATP-dependent RNA helicase DDX58 [K12646; EC 5.6.2.6]
  Ifih1 (130864917): interferon-induced helicase C domain-containing protein 1 [K12647; EC 5.6.2.6]
  Mavs (130881967): mitochondrial antiviral-signaling protein [K12648]
  Tgfb1 (130870486): transforming growth factor beta-1 [K13375]
  Tgfb2 (130874758): transforming growth factor beta-2 [K13376]
  Tgfb3 (130882534): transforming growth factor beta-3 [K13377]
  Slc10a1 (130882640): solute carrier family 10 (sodium/bile acid cotransporter), member 1 [K14341]
  Vdac3 (130862787): voltage-dependent anion channel protein 3 [K15041]
  130872913: 14-3-3 protein beta/theta/zeta [K16197]
  Ywhab (130881231): 14-3-3 protein beta/theta/zeta [K16197]
  Ywhaq (130885101): 14-3-3 protein beta/theta/zeta [K16197]
  Ywhaz (130888665): 14-3-3 protein beta/theta/zeta [K16197]
  Nfatc2 (130881714): nuclear factor of activated T-cells, cytoplasmic 2 [K17332]
  Nfatc3 (130863428): nuclear factor of activated T-cells, cytoplasmic 3 [K17333]
  Nfatc4 (130885326): nuclear factor of activated T-cells, cytoplasmic 4 [K17334]
  E2f1 (130881476): transcription factor E2F1 [K17454]
  Prkcb (130879156): classical protein kinase C beta type [K19662; EC 2.7.11.13]
  Prkcg (130869888): classical protein kinase C gamma type [K19663; EC 2.7.11.13]
  Smad3 (130872473): mothers against decapentaplegic homolog 3 [K23605]
